TRNA-queuosine biosynthesis in Trichlorobacter lovleyi SZ

Class: tRNA modification. Proteins placed by automatic annotation (unreviewed entries).

Member: preQ1 synthase (EC 1.7.1.13). Genes: queF (Glov_0653, B3E3W5)
  7-aminomethyl-7-carbaguanine + 2 NADP(+) = 7-cyano-7-carbaguanine + 2 NADPH + 3 H(+) [RHEA:13409]
Member: tRNA-guanosine(34) preQ1 transglycosylase (EC 2.4.2.29). Genes: tgt (Glov_2011, B3E2S0), tgt (Glov_2017, B3E2S6)
  7-aminomethyl-7-carbaguanine + guanosine(34) in tRNA = 7-aminomethyl-7-carbaguanosine(34) in tRNA + guanine [RHEA:24104]
Member: epoxyqueuosine reductase (EC 1.17.99.6). Genes: queH (Glov_1752, B3EB74)
  epoxyqueuosine(34) in tRNA + AH2 = queuosine(34) in tRNA + A + H2O [RHEA:32159]
